Ligases: forming carbon-nitrogen bonds (EC 6.3) in the metabolic network seed_Seed243277_1 of Vibrio cholerae serotype O1 (strain ATCC 39315 / El Tor Inaba N16961)

- L-Glutamate:ammonia ligase (ADP-forming) (rxn00187): ATP + NH4(+) + L-glutamate => ADP + H(+) + L-glutamine + phosphate [cytoplasm]. Genes: peg.2713. EC 6.3.1.2
- L-glutamate:L-cysteine gamma-ligase (ADP-forming) (rxn00646): ATP + L-cysteine + L-glutamate => ADP + gamma-L-glutamyl-L-cysteine + H(+) + phosphate [cytoplasm]. Genes: peg.548. EC 6.3.2.2
- Undecaprenyl-diphospho-N-acetylmuramoyl-(N-acetylglucosamine)- (rxn03406): ATP + NH4(+) + undecaprenyldiphospho-N-acetyl-(N-acetylglucosaminyl)muramoyl-L-alanyl-D-glutamyl-L-lysyl-D-alanyl-D-alanine => ADP + undecaprenyldiphospho-N-acetyl-(N-acetylglucosaminyl)muramoyl-L-alanyl-D-glutaminyl-L-lysyl-D-alanyl-D-alanine + phosphate [cytoplasm]. Genes: peg.2713. EC 6.3.1.2
- gamma-L-glutamyl-L-cysteine:glycine ligase (ADP-forming) (rxn00351): gamma-L-glutamyl-L-cysteine + ATP + glycine => ADP + H(+) + glutathione + phosphate [cytoplasm]. Genes: peg.463. EC 6.3.2.3
- (R)-Pantoate:beta-alanine ligase (AMP-forming) (rxn01791): ATP + beta-alanine + (R)-pantoate => diphosphate + AMP + H(+) + (R)-pantothenate [cytoplasm]. Genes: peg.582. EC 6.3.2.1
- (R)-4'-Phosphopantothenate:L-cysteine ligase (rxn12512): ATP + (R)-4'-phosphopantothenate + L-cysteine => diphosphate + AMP + H(+) + N-[(R)-4-phosphopantothenoyl]-L-cysteine [cytoplasm]. Genes: peg.213. EC 6.3.2.51, 6.3.2.5
- 2-(Formamido)-N1-(5-phosphoribosyl)acetamidine cyclo-ligase (ADP-forming) (rxn02937): 5-amino-1-(5-phospho-beta-D-ribosyl)imidazole + ADP + H(+) + phosphate <=> 2-formamido-N(1)-(5-O-phospho-beta-D-ribosyl)acetamidine + ATP [cytoplasm]. Genes: peg.2198. EC 6.3.3.1
- 10-Formyltetrahydrofolate:L-glutamate ligase (ADP-forming) (rxn01210): (6R)-10-formyltetrahydrofolate + ATP + 2 H(+) + L-glutamate => ADP + (6R)-10-Formyltetrahydropteroyldiglutamate + phosphate [cytoplasm]. Genes: peg.988. EC 6.3.2.12, 6.3.2.17
- 7,8-dihydropteroate:L-glutamate ligase (ADP-forming) (rxn01603): ATP + 7,8-dihydropteroate + L-glutamate => ADP + H(+) + 7,8-dihydrofolate + phosphate [cytoplasm]. Genes: peg.988. EC 6.3.2.17, 6.3.2.12
- Tetrahydrofolate:L-glutamate gamma-ligase (ADP-forming) (rxn00689): (6S)-5,6,7,8-tetrahydrofolate + ATP + 2 H(+) + L-glutamate => tetrahydrofolyl-poly(glutamic acid) macromolecule + ADP + phosphate [cytoplasm]. Genes: peg.988. EC 6.3.2.17
- ATP:lipoate adenylyltransferase (rxn07584): diphosphate + (R)-lipoyl-5'-AMP <=> ATP + (R)-lipoate + H(+) [cytoplasm]. Genes: peg.1373. EC 6.3.1.20
- UDP-N-acetylmuramoyl-L-alanyl-D-glutamyl-meso-2,6-diaminoheptanedioate:D-alanyl-D-alanine ligase(ADP-forming) (rxn03164): D-alanyl-D-alanine + ATP + UDP-N-acetyl-alpha-D-muramoyl-L-alanyl-gamma-D-glutamyl-meso-2,6-diaminopimelate => ADP + UDP-N-acetylmuramoyl-L-alanyl-D-glutamyl-6-carboxy-L-lysyl-D-alanyl- D-alanine + phosphate [cytoplasm]. Genes: peg.2376. EC 6.3.2.10
- UDP-N-acetylmuramate:L-alanine ligase (ADP-forming) (rxn02286): L-alanine + UDP-N-acetyl-alpha-D-muramate + ATP => ADP + H(+) + UDP-N-acetyl-alpha-D-muramoyl-L-alanine + phosphate [cytoplasm]. Genes: peg.3927. EC 6.3.2.8
- Undecaprenyl-diphospho-N-acetylmuramoyl-(N-acetylglucosamine)- (rxn03409): ATP + di-trans,octa-cis-undecaprenyl diphospho-[N-acetyl-alpha-D-glucosaminyl-(1->4)]-N-acetyl-alpha-D-muramoyl-L-alanyl-D-glutamyl-meso-2,6-diaminopimeloyl-D-alanyl-D-alanine + NH4(+) => ADP + undecaprenyldiphospho-N-acetyl-(N-acetyl-D-glucosaminyl)muramoyl-L-alanyl-D-glutaminyl-meso-2,6-diaminopimeloyl-D-alanyl-D-alanine + phosphate [cytoplasm]. Genes: peg.2713. EC 6.3.1.2
- biotin-carboxyl-carrier-protein:carbon-dioxide ligase (ADP-forming) (rxn06672): hydrogencarbonate + ATP + Holo-[carboxylase] <=> ADP + Carboxybiotin-carboxyl-carrier protein + phosphate [cytoplasm]. Genes: peg.291 and peg.314 and peg.4069. EC 6.3.4.14
- 5-Formyltetrahydrofolate cyclo-ligase (ADP-forming) (rxn01653): (6S)-5-formyl-5,6,7,8-tetrahydrofolate + ATP => ADP + (6R)-5,10-methenyltetrahydrofolate + phosphate [cytoplasm]. Genes: peg.2449. EC 6.3.3.2
- 5'-Phosphoribosylformylglycinamide:L-glutamine amido-ligase (ADP-forming) (rxn03084): N(2)-formyl-N(1)-(5-phospho-beta-D-ribosyl)glycinamide + ATP + L-glutamine + H2O => ADP + 2-formamido-N(1)-(5-O-phospho-beta-D-ribosyl)acetamidine + H(+) + L-glutamate + phosphate [cytoplasm]. Genes: peg.857. EC 6.3.5.3
- glycinamide ribonucleotide transformylase (rxn04783): N(1)-(5-phospho-beta-D-ribosyl)glycinamide + ATP + formate => N(2)-formyl-N(1)-(5-phospho-beta-D-ribosyl)glycinamide + ADP + H(+) + phosphate [cytoplasm]. Genes: peg.3992. EC 6.3.1.21
- Xanthosine-5'-phosphate:L-glutamine amido-ligase (AMP-forming) (rxn00917): XMP + ATP + L-glutamine + H2O => GMP + diphosphate + AMP + 2 H(+) + L-glutamate [cytoplasm]. Genes: peg.758. EC 6.3.5.2
- deamido-NAD+:ammonia ligase (AMP-forming) (rxn00138): deamido-NAD(+) + ATP + NH4(+) => diphosphate + NAD(+) + AMP + H(+) [cytoplasm]. Genes: peg.2947. EC 6.3.1.5
- (R)-4'-Phosphopantothenate:L-cysteine ligase (rxn09177): CTP + (R)-4'-phosphopantothenate + L-cysteine => CMP + diphosphate + H(+) + N-[(R)-4-phosphopantothenoyl]-L-cysteine [cytoplasm]. Genes: peg.213. EC 6.3.2.5
- 5-Phospho-D-ribosylamine:glycine ligase (ADP-forming) (rxn02895): 5-phospho-beta-D-ribosylamine + ATP + glycine => N(1)-(5-phospho-beta-D-ribosyl)glycinamide + ADP + H(+) + phosphate [cytoplasm]. Genes: peg.272. EC 6.3.4.13
- UTP:ammonia ligase (ADP-forming) (rxn00410): UTP + ATP + NH4(+) <=> CTP + ADP + 2 H(+) + phosphate [cytoplasm]. Genes: peg.2418. EC 6.3.4.2
- D-alanine:D-alanine ligase (ADP-forming) (rxn00851): 2 D-alanine + ATP => ADP + D-alanyl-D-alanine + H(+) + phosphate [cytoplasm]. Genes: peg.3303. EC 6.3.2.4
- biotin:CoA ligase (AMP-forming) (rxn00792): biotinyl-5'-AMP + diphosphate => ATP + biotin + H(+) [cytoplasm]. Genes: peg.314. EC 6.3.4.15, 6.3.4.10, 6.3.4.11, 6.3.4.9
- UTP:L-glutamine amido-ligase (ADP-forming) (rxn00412): UTP + ATP + L-glutamine + H2O => CTP + ADP + 2 H(+) + L-glutamate + phosphate [cytoplasm]. Genes: peg.2418. EC 6.3.4.2
- Formate:tetrahydrofolate ligase (ADP-forming) (rxn00690): (6S)-5,6,7,8-tetrahydrofolate + ATP + formate <=> ADP + (6R)-10-formyltetrahydrofolate + phosphate [cytoplasm]. Genes: peg.4277. EC 6.3.4.3
- UDP-N-acetylmuramoyl-L-alanyl-D-glutamate:(L)-meso-2,6-diaminoheptanedioate gamma-ligase (ADP-forming) (rxn02011): ATP + UDP-N-acetyl-alpha-D-muramoyl-L-alanyl-D-glutamate + meso-2,6-diaminopimelate => ADP + UDP-N-acetyl-alpha-D-muramoyl-L-alanyl-gamma-D-glutamyl-meso-2,6-diaminopimelate + H(+) + phosphate [cytoplasm]. Genes: peg.2377. EC 6.3.2.13
- L-Citrulline:L-aspartate ligase (AMP-forming) (rxn01434): diphosphate + AMP + Argininosuccinic acid <=> L-aspartate + ATP + L-citrulline [cytoplasm]. Genes: peg.2611. EC 6.3.4.5
- Undecaprenyl-diphospho-N-acetylmuramoyl-(N-acetylglucosamine)-L-alanyl-gamma-D-glutamyl-L-lysyl-D-alanyl-D-alanine:ammonia ligase (ADP-forming) (rxn03407): beta-D-GlcNAc-(1->4)-Mur2Ac(oyl-L-Ala-gamma-D-Glu-L-Lys-D-Ala-D-Ala)-di-trans,octa-cis-undecaprenyl diphosphate + ATP + NH4(+) => ADP + beta-D-GlcNAc-(1->4)-Mur2Ac(oyl-L-Ala-D-isoglutaminyl-L-Lys-D-Ala-D-Ala)-di-trans,octa-cis-undecaprenyl diphosphate + H(+) + phosphate [cytoplasm]. Genes: peg.2713. EC 6.3.5.-
- UDP-N-acetylmuramoyl-L-alanine:D-glutamate ligase(ADP-forming) (rxn02008): ATP + D-glutamate + UDP-N-acetyl-alpha-D-muramoyl-L-alanine => ADP + UDP-N-acetyl-alpha-D-muramoyl-L-alanyl-D-glutamate + H(+) + phosphate [cytoplasm]. Genes: peg.4379. EC 6.3.2.9
- R05225 (rxn03540): 4 ADP + adenosylcob(III)yrate + 4 H(+) + 4 L-glutamate + 4 phosphate <=> 4 ATP + adenosylcob(III)yrinate a,c-diamide + 4 L-glutamine + 4 H2O [cytoplasm]. Genes: peg.3455. EC 6.3.5.10
- adenosylcobyric acid:(R)-1-aminopropan-2-ol ligase (ADP-forming) (rxn05054): (R)-1-aminopropan-2-ol + ATP + adenosylcob(III)yrate <=> ADP + adenosylcob(III)inamide + H(+) + phosphate [cytoplasm]. Genes: peg.2351. EC 6.3.1.10
- L-aspartate:L-glutamine amido-ligase (AMP-forming) (rxn00416): L-aspartate + ATP + L-glutamine + H2O => L-asparagine + diphosphate + AMP + H(+) + L-glutamate [cytoplasm]. Genes: peg.978. EC 6.3.5.4
- adenosylcobyric acid:(R)-1-aminopropan-2-yl phosphate ligase (rxn04384): ADP + adenosylcob(III)inamide phosphate + H(+) + phosphate <=> (R)-1-aminopropan-2-yl phosphate + ATP + adenosylcob(III)yrate [cytoplasm]. Genes: peg.2351. EC 6.3.1.10
- 1-(5-Phosphoribosyl)-5-amino-4-carboxyimidazole:L-aspartate ligase (ADP-forming) (rxn03147): L-aspartate + ATP + 5-amino-1-(5-phospho-D-ribosyl)imidazole-4-carboxylate => (2S)-2-[5-amino-1-(5-phospho-beta-D-ribosyl)imidazole-4-carboxamido]succinate + ADP + 2 H(+) + phosphate [cytoplasm]. Genes: peg.4177. EC 6.3.2.6
- IMP:L-aspartate ligase (GDP-forming) (rxn00838): IMP + GTP + L-aspartate + 2 H(+) => GDP + N6-(1,2-Dicarboxyethyl)-AMP + phosphate [cytoplasm]. Genes: peg.2571. EC 6.3.4.4
- hydrogen-carbonate:L-glutamine amido-ligase (ADP-forming, carbamate-phosphorylating) (rxn00414): hydrogencarbonate + 2 ATP + L-glutamine + H2O => 2 ADP + carbamoyl phosphate + 2 H(+) + L-glutamate + phosphate [cytoplasm]. Genes: peg.2360 and peg.2361. EC 6.3.5.5, 6.3.4.16
- 7,8-Diaminononanoate:carbon-dioxide cyclo-ligase (rxn02277): (7R,8S)-7,8-diammoniononanoate + ATP + CO2 => (4R,5S)-dethiobiotin + ADP + 3 H(+) + phosphate [cytoplasm]. Genes: peg.4107. EC 6.3.3.3
